Organism: Homo sapiens
Evidence: text mining, prediction, high-throughput screens or automatic expansion of pathway diagrams; not curated as such by hand

Text-mined or predicted regulation:
1. Transcription factors without a cited paper, each regulates transcription of [this gene product]: ETS1 [PAZAR, DoRothEA confidence D]; GABPA, SIX5 [ENCODE-proximal]; THAP11 [HOCOMOCO, ReMap, DoRothEA confidence C]

Target: DPM3
Identifier: Q9P2X0
Protein name: Dolichol-phosphate mannosyltransferase subunit 3